Organism: Chitinophaga fulva. Proteins placed by automatic annotation (unreviewed entries).

Sub-pathway: 2-hydroxy-3-oxobutyl phosphate from D-ribulose 5-phosphate
Step 1 of 1: 3,4-dihydroxy-2-butanone-4-phosphate synthase (EC 4.1.99.12); GTP cyclohydrolase II (EC 3.5.4.25). Genes: ribBA (HHL17_12210, A0A848GKN3)
  D-ribulose 5-phosphate = (2S)-2-hydroxy-3-oxobutyl phosphate + formate + H(+) [RHEA:18457]
  GTP + 4 H2O = 2,5-diamino-6-hydroxy-4-(5-phosphoribosylamino)-pyrimidine + formate + 2 phosphate + 3 H(+) [RHEA:23704]

Sub-pathway: 5-amino-6-(D-ribitylamino)uracil from GTP
Step 2 of 4: diaminohydroxyphosphoribosylaminopyrimidine deaminase (EC 3.5.4.26); 5-amino-6-(5-phosphoribosylamino)uracil reductase (EC 1.1.1.193). Genes: ribD (HHL17_31700, A0A848GTW4)
  2,5-diamino-6-hydroxy-4-(5-phosphoribosylamino)-pyrimidine + H2O + H(+) = 5-amino-6-(5-phospho-D-ribosylamino)uracil + NH4(+) [RHEA:21868]
  5-amino-6-(5-phospho-D-ribitylamino)uracil + NADP(+) = 5-amino-6-(5-phospho-D-ribosylamino)uracil + NADPH + H(+) [RHEA:17845]

Sub-pathway: riboflavin from 2-hydroxy-3-oxobutyl phosphate and 5-amino-6-(D-ribitylamino)uracil
Step 1 of 2: 6,7-dimethyl-8-ribityllumazine synthase (EC 2.5.1.78). Genes: ribH (HHL17_19085, A0A848GRD1)
  (2S)-2-hydroxy-3-oxobutyl phosphate + 5-amino-6-(D-ribitylamino)uracil = 6,7-dimethyl-8-(1-D-ribityl)lumazine + phosphate + 2 H2O + H(+) [RHEA:26152]

Pathway: riboflavin biosynthesis (cofactor biosynthesis) in Chitinophaga fulva.
